L-lysine degradation via saccharopine pathway in Perca flavescens

Class: Amino-acid degradation. Proteins placed by automatic annotation (unreviewed entries).

Sub-pathway: glutaryl-CoA from L-lysine
Step 1 of 6: saccharopine dehydrogenase (NADP(+), L-lysine-forming) (EC 1.5.1.8); saccharopine dehydrogenase (NAD(+), L-glutamate-forming) (EC 1.5.1.9). Genes: EPR50_G00092150 (A0A484D3Z0)
  L-saccharopine + NADP(+) + H2O = L-lysine + 2-oxoglutarate + NADPH + H(+) [RHEA:19373]
  L-saccharopine + NAD(+) + H2O = (S)-2-amino-6-oxohexanoate + L-glutamate + NADH + H(+) [RHEA:24520]

Not placed at a step:
Other members. Genes: EPR50_G00187840 (A0A484C8U0), EPR50_G00203770 (A0A484CAM8)
